A KEGG organism pathway
Organism: Thalassomonas actiniarum (Prokaryotes > Bacteria > other Gammaproteobacteria > Thalassomonas)
The steps and any description are KEGG's general ones. This genome's genes are matched to them by orthology.

Reactions
- N-Acylsphingosine => Sphingosine. N-Acylsphingosine + H2O <=> Fatty acid + Sphingosine (R01494, EC 3.5.1.23). Catalysed by neutral ceramidase: SG35_023215, SG35_004450.
- Dihydroceramide => Sphinganine. Dihydroceramide + H2O <=> Fatty acid + Sphinganine (R06518, EC 3.5.1.23). Catalysed by neutral ceramidase: SG35_023215, SG35_004450.
- Phytoceramide => Phytosphingosine. Phytoceramide + H2O <=> Fatty acid + Phytosphingosine (R06528, EC 3.5.1.23). Catalysed by neutral ceramidase: SG35_023215, SG35_004450.
- Gangliotriaosylceramide-II3 sulfate => Lactosylceramide sulfate. Gangliotriaosylceramide-II3 sulfate + H2O <=> Lactosylceramide sulfate + N-Acetyl-D-galactosamine (R12963, EC 3.2.1.52). Catalysed by hexosaminidase: SG35_018960.
- Globoside => alpha-D-Galactosyl-(1->4)-beta-D-galactosyl-(1->4)-beta-D-glucosyl-(1<->1)-ceramide. alpha-D-Galactosyl-(1->4)-beta-D-galactosyl-(1->4)-beta-D-glucosyl-(1<->1)-ceramide + N-Acetyl-D-galactosamine <=> Globoside + H2O (R04184, EC 3.2.1.52). Catalysed by hexosaminidase: SG35_018960.
- N-Acetyl-D-galactosaminyl-(N-acetylneuraminyl)-D-galactosyl-D-glucosylceramide => GM3. N-Acetyl-D-galactosaminyl-(N-acetylneuraminyl)-D-galactosyl-D-glucosylceramide + H2O <=> GM3 + N-Acetyl-D-galactosamine (R04586, EC 3.2.1.52). Catalysed by hexosaminidase: SG35_018960.
- GA2 => Lactosylceramide. GA2 + H2O <=> Lactosylceramide + N-Acetyl-D-galactosamine (R03492, EC 3.2.1.52). Catalysed by hexosaminidase: SG35_018960.

The pathway described above: Sphingolipid metabolism - Thalassomonas actiniarum
KEGG pathway tact00600
Class: Metabolism > Lipid metabolism
